Methylamine degradation in Rubritalea profundi

Class: One-carbon metabolism. Proteins placed by automatic annotation (unreviewed entries).

Other members. Genes: BSZ32_14840 (A0A2S7U4Y8)
